External stimuli response > salinity > SOS (Salt Overly Sensitive) signalling pathway > SOS3-SOS2 signalling > protein kinase (SOS2)
Zea mays, MapMan bin assignment (PLAZA 5.0)

Identifier: 26.6.1.1.2
Parent bin: External stimuli response > salinity > SOS (Salt Overly Sensitive) signalling pathway > SOS3-SOS2 signalling

Genes assigned to this bin (2):
- LOC100193471 (uncharacterized LOC100193471)
- LOC103629772 (CBL-interacting protein kinase 24)
